16bestgem Pythium ultimum: L-arginine degradation I (arginase pathway)
Organism: Globisporangium ultimum
3 reactions and 7 genes.

reaction | equation | compartment | EC | gene rule | PMID
L-Arginine amidinohydrolase | H2O + L-arginine ⇌ urea + L-ornithine | cytosol | - | (PYU1_T007592) or (PYU1_T007591) or (PYU1_T014854) | -
Ornithine--oxo-glutarate aminotransferase | L-ornithine + 2-oxoglutarate ⇌ L-glutamate + L-glutamate-5-semialdehyde | cytosol | - | (PYU1_T001666) or (PYU1_T001296) | -
L-Glutamate 5-semialdehyde:NAD+ oxidoreductase | L-glutamate-5-semialdehyde + H2O + NAD+ → L-glutamate + NADH + 2 H+ | cytosol | - | (PYU1_T000834) or (PYU1_T013927) | -

Genes: PYU1_T007592, PYU1_T007591, PYU1_T014854, PYU1_T001666, PYU1_T001296, PYU1_T000834, PYU1_T013927